Organism: Desulfobacula phenolica. Proteins placed by automatic annotation (unreviewed entries).

Sub-pathway: UDP-alpha-D-glucuronate from UDP-alpha-D-glucose
Step 1 of 1: UDP-glucose 6-dehydrogenase (EC 1.1.1.22). Genes: SAMN04487931_102179 (A0A1H2DTQ8)
  UDP-alpha-D-glucose + 2 NAD(+) + H2O = UDP-alpha-D-glucuronate + 2 NADH + 3 H(+) [RHEA:23596]

Pathway: UDP-alpha-D-glucuronate biosynthesis (nucleotide-sugar biosynthesis) in Desulfobacula phenolica.
